Organism: Halalkalibaculum roseum. Proteins placed by automatic annotation (unreviewed entries).

Member: apolipoprotein N-acyltransferase (EC 2.3.1.269). Genes: lnt (G3570_09390, A0A6M1T4C1)
  N-terminal S-1,2-diacyl-sn-glyceryl-L-cysteinyl-[lipoprotein] + a glycerophospholipid = N-acyl-S-1,2-diacyl-sn-glyceryl-L-cysteinyl-[lipoprotein] + a 2-acyl-sn-glycero-3-phospholipid + H(+) [RHEA:48228]

Pathway: lipoprotein biosynthesis (N-acyl transfer) (protein modification) in Halalkalibaculum roseum.
